Lus10035286.g targets
Linum usitatissimum, PlantRegMap

Method: promoter scan with the factor's binding motif, no further support

Genes with the motif in their promoter (558):
Lus10000160.g, Lus10000191.g, Lus10000193.g, Lus10000319.g, Lus10000345.g, Lus10000371.g, Lus10000392.g, Lus10000408.g, Lus10000440.g, Lus10000479.g, Lus10000601.g, Lus10000686.g, Lus10000731.g, Lus10000762.g, Lus10000813.g, Lus10000842.g, Lus10001159.g, Lus10001201.g, Lus10001250.g, Lus10001365.g, Lus10001366.g, Lus10001458.g, Lus10001764.g, Lus10001805.g, Lus10001927.g,
Lus10001947.g, Lus10001948.g, Lus10001965.g, Lus10001999.g, Lus10002016.g, Lus10002021.g, Lus10002086.g, Lus10002209.g, Lus10002296.g, Lus10002321.g, Lus10002457.g, Lus10002525.g, Lus10002705.g, Lus10002905.g, Lus10002935.g, Lus10002960.g, Lus10003077.g, Lus10003088.g, Lus10003100.g, Lus10003109.g, Lus10003185.g, Lus10003393.g, Lus10003489.g, Lus10003528.g, Lus10003657.g,
Lus10003660.g, Lus10003915.g, Lus10004018.g, Lus10004043.g, Lus10004096.g, Lus10004112.g, Lus10004180.g, Lus10004205.g, Lus10004326.g, Lus10004341.g, Lus10004355.g, Lus10004389.g, Lus10004409.g, Lus10004641.g, Lus10004766.g, Lus10004811.g, Lus10004823.g, Lus10004841.g, Lus10004892.g, Lus10004893.g, Lus10004958.g, Lus10005016.g, Lus10005040.g, Lus10005083.g, Lus10005202.g,
Lus10005214.g, Lus10005245.g, Lus10005246.g, Lus10005424.g, Lus10005546.g, Lus10005670.g, Lus10005769.g, Lus10005773.g, Lus10005843.g, Lus10005850.g, Lus10006129.g, Lus10006277.g, Lus10006313.g, Lus10006384.g, Lus10006441.g, Lus10006460.g, Lus10006617.g, Lus10006690.g, Lus10006698.g, Lus10006732.g, Lus10006748.g, Lus10006818.g, Lus10006875.g, Lus10006952.g, Lus10006953.g,
Lus10007034.g, Lus10007195.g, Lus10007236.g, Lus10007638.g, Lus10007672.g, Lus10007786.g, Lus10007821.g, Lus10007825.g, Lus10007910.g, Lus10008085.g, Lus10008099.g, Lus10008272.g, Lus10008508.g, Lus10008509.g, Lus10008545.g, Lus10008557.g, Lus10008648.g, Lus10008700.g, Lus10008773.g, Lus10008795.g, Lus10008903.g, Lus10008911.g, Lus10009025.g, Lus10009136.g, Lus10009308.g,
Lus10009376.g, Lus10009416.g, Lus10009604.g, Lus10009656.g, Lus10009662.g, Lus10009663.g, Lus10009714.g, Lus10009792.g, Lus10010096.g, Lus10010111.g, Lus10010274.g, Lus10010435.g, Lus10010443.g, Lus10010520.g, Lus10010539.g, Lus10010605.g, Lus10010699.g, Lus10010700.g, Lus10010709.g, Lus10010728.g, Lus10010789.g, Lus10010818.g, Lus10010865.g, Lus10010900.g, Lus10010953.g,
Lus10011006.g, Lus10011097.g, Lus10011167.g, Lus10011202.g, Lus10011203.g, Lus10011204.g, Lus10011266.g, Lus10011278.g, Lus10011402.g, Lus10011623.g, Lus10011625.g, Lus10011976.g, Lus10012003.g, Lus10012202.g, Lus10012230.g, Lus10012240.g, Lus10012311.g, Lus10012317.g, Lus10012347.g, Lus10012425.g, Lus10012485.g, Lus10012504.g, Lus10012615.g, Lus10012873.g, Lus10012880.g,
Lus10012899.g, Lus10012917.g, Lus10012975.g, Lus10013043.g, Lus10013230.g, Lus10013286.g, Lus10013352.g, Lus10013404.g, Lus10013612.g, Lus10013691.g, Lus10013773.g, Lus10013952.g, Lus10014030.g, Lus10014031.g, Lus10014142.g, Lus10014260.g, Lus10014263.g, Lus10014338.g, Lus10014482.g, Lus10014565.g, Lus10014717.g, Lus10014933.g, Lus10015041.g, Lus10015148.g, Lus10015149.g,
Lus10015173.g, Lus10015237.g, Lus10015242.g, Lus10015386.g, Lus10015463.g, Lus10015466.g, Lus10015467.g, Lus10015521.g, Lus10015646.g, Lus10015712.g, Lus10015904.g, Lus10015940.g, Lus10015941.g, Lus10016262.g, Lus10016263.g, Lus10016494.g, Lus10016549.g, Lus10016740.g, Lus10016743.g, Lus10016805.g, Lus10016887.g, Lus10016915.g, Lus10016935.g, Lus10016957.g, Lus10016992.g,
Lus10016999.g, Lus10017064.g, Lus10017126.g, Lus10017296.g, Lus10017412.g, Lus10017467.g, Lus10017571.g, Lus10017673.g, Lus10017692.g, Lus10017702.g, Lus10017722.g, Lus10017791.g, Lus10017792.g, Lus10018195.g, Lus10018260.g, Lus10018289.g, Lus10018317.g, Lus10018327.g, Lus10018374.g, Lus10018536.g, Lus10018544.g, Lus10018547.g, Lus10018552.g, Lus10018582.g, Lus10018618.g,
Lus10018709.g, Lus10019107.g, Lus10019138.g, Lus10019159.g, Lus10019247.g, Lus10019251.g, Lus10019318.g, Lus10019327.g, Lus10019355.g, Lus10019367.g, Lus10019389.g, Lus10019545.g, Lus10019561.g, Lus10019723.g, Lus10019960.g, Lus10020076.g, Lus10020126.g, Lus10020145.g, Lus10020238.g, Lus10020452.g, Lus10020585.g, Lus10020586.g, Lus10020649.g, Lus10020673.g, Lus10020674.g,
Lus10020821.g, Lus10020824.g, Lus10020866.g, Lus10020886.g, Lus10021047.g, Lus10021102.g, Lus10021219.g, Lus10021379.g, Lus10021400.g, Lus10021456.g, Lus10021580.g, Lus10022028.g, Lus10022177.g, Lus10022225.g, Lus10022239.g, Lus10022240.g, Lus10022250.g, Lus10022352.g, Lus10022354.g, Lus10022363.g, Lus10022421.g, Lus10022434.g, Lus10022447.g, Lus10022543.g, Lus10022547.g,
Lus10022792.g, Lus10022948.g, Lus10022949.g, Lus10023204.g, Lus10023320.g, Lus10023323.g, Lus10023373.g, Lus10023375.g, Lus10023387.g, Lus10023388.g, Lus10023416.g, Lus10023417.g, Lus10023491.g, Lus10023683.g, Lus10023743.g, Lus10024014.g, Lus10024125.g, Lus10024265.g, Lus10024358.g, Lus10024609.g, Lus10024721.g, Lus10024722.g, Lus10024792.g, Lus10024867.g, Lus10024948.g,
Lus10025222.g, Lus10025287.g, Lus10025368.g, Lus10025464.g, Lus10025539.g, Lus10025749.g, Lus10025831.g, Lus10025841.g, Lus10025960.g, Lus10026010.g, Lus10026097.g, Lus10026231.g, Lus10026338.g, Lus10026376.g, Lus10026377.g, Lus10026941.g, Lus10026999.g, Lus10027228.g, Lus10027423.g, Lus10027478.g, Lus10027481.g, Lus10027590.g, Lus10027698.g, Lus10027719.g, Lus10027907.g,
Lus10027931.g, Lus10027952.g, Lus10028298.g, Lus10028365.g, Lus10028369.g, Lus10028441.g, Lus10028652.g, Lus10028668.g, Lus10028862.g, Lus10029041.g, Lus10029112.g, Lus10029119.g, Lus10029170.g, Lus10029285.g, Lus10029462.g, Lus10029621.g, Lus10029639.g, Lus10029647.g, Lus10029674.g, Lus10029681.g, Lus10029693.g, Lus10029694.g, Lus10029832.g, Lus10029975.g, Lus10030162.g,
Lus10030221.g, Lus10030242.g, Lus10030265.g, Lus10030470.g, Lus10030471.g, Lus10030522.g, Lus10030677.g, Lus10030700.g, Lus10030723.g, Lus10030743.g, Lus10030809.g, Lus10030900.g, Lus10030983.g, Lus10031003.g, Lus10031021.g, Lus10031043.g, Lus10031101.g, Lus10031152.g, Lus10031186.g, Lus10031223.g, Lus10031241.g, Lus10031371.g, Lus10031431.g, Lus10031772.g, Lus10031868.g,
Lus10031914.g, Lus10032077.g, Lus10032247.g, Lus10032317.g, Lus10032387.g, Lus10032429.g, Lus10032503.g, Lus10032517.g, Lus10032561.g, Lus10032613.g, Lus10032663.g, Lus10032674.g, Lus10032745.g, Lus10033010.g, Lus10033047.g, Lus10033050.g, Lus10033365.g, Lus10033384.g, Lus10033481.g, Lus10033511.g, Lus10033660.g, Lus10033661.g, Lus10033701.g, Lus10033723.g, Lus10033852.g,
Lus10034036.g, Lus10034073.g, Lus10034146.g, Lus10034150.g, Lus10034190.g, Lus10034224.g, Lus10034250.g, Lus10034287.g, Lus10034293.g, Lus10034397.g, Lus10034546.g, Lus10034666.g, Lus10034689.g, Lus10034732.g, Lus10034833.g, Lus10034953.g, Lus10034984.g, Lus10034989.g, Lus10035188.g, Lus10035196.g, Lus10035197.g, Lus10035349.g, Lus10035365.g, Lus10035481.g, Lus10035561.g,
Lus10035793.g, Lus10035921.g, Lus10035929.g, Lus10036024.g, Lus10036077.g, Lus10036126.g, Lus10036193.g, Lus10036337.g, Lus10036374.g, Lus10036458.g, Lus10036491.g, Lus10036595.g, Lus10036662.g, Lus10036725.g, Lus10036788.g, Lus10036924.g, Lus10036928.g, Lus10036929.g, Lus10037141.g, Lus10037205.g, Lus10037294.g, Lus10037391.g, Lus10037492.g, Lus10037531.g, Lus10037904.g,
Lus10037981.g, Lus10038003.g, Lus10038005.g, Lus10038055.g, Lus10038062.g, Lus10038169.g, Lus10038205.g, Lus10038259.g, Lus10038298.g, Lus10038417.g, Lus10038441.g, Lus10038488.g, Lus10038524.g, Lus10038532.g, Lus10038587.g, Lus10038714.g, Lus10038723.g, Lus10038828.g, Lus10038918.g, Lus10038927.g, Lus10038968.g, Lus10038982.g, Lus10038983.g, Lus10039197.g, Lus10039235.g,
Lus10039373.g, Lus10039375.g, Lus10039412.g, Lus10039510.g, Lus10039596.g, Lus10039687.g, Lus10039759.g, Lus10039772.g, Lus10039776.g, Lus10039781.g, Lus10039879.g, Lus10040059.g, Lus10040187.g, Lus10040299.g, Lus10040368.g, Lus10040440.g, Lus10040475.g, Lus10040477.g, Lus10040582.g, Lus10040599.g, Lus10040620.g, Lus10040626.g, Lus10040672.g, Lus10040673.g, Lus10040823.g,
Lus10041184.g, Lus10041301.g, Lus10041373.g, Lus10041374.g, Lus10041478.g, Lus10041632.g, Lus10041664.g, Lus10041680.g, Lus10041740.g, Lus10041817.g, Lus10041862.g, Lus10041928.g, Lus10041932.g, Lus10042053.g, Lus10042165.g, Lus10042216.g, Lus10042225.g, Lus10042265.g, Lus10042268.g, Lus10042304.g, Lus10042508.g, Lus10042534.g, Lus10042549.g, Lus10042841.g, Lus10043009.g,
Lus10043017.g, Lus10043076.g, Lus10043078.g, Lus10043134.g, Lus10043218.g, Lus10043223.g, Lus10043247.g, Lus10043284.g
